Organism: Paraburkholderia phymatum STM815. Proteins placed by automatic annotation (unreviewed entries).

Sub-pathway: L-alanine and anthranilate from L-kynurenine
Step 1 of 1: kynureninase (EC 3.7.1.3). Genes: kynU (Bphy_0507, B2JDS3)
  L-kynurenine + H2O = anthranilate + L-alanine + H(+) [RHEA:16813]
  3-hydroxy-L-kynurenine + H2O = 3-hydroxyanthranilate + L-alanine + H(+) [RHEA:25143]

Pathway: L-kynurenine degradation (amino-acid degradation) in Paraburkholderia phymatum STM815.
